Pyruvate metabolism - Agaricus bisporus var. burnettii JB137-S8
KEGG pathway abp00620
Organism: Agaricus bisporus var. burnettii JB137-S8 (Eukaryotes > Fungi > Basidiomycetes > Agaricomycetes)
Derived from the reference map by orthology, which does not show that the pathway is active here.
Class: Metabolism > Carbohydrate metabolism

[Pyruvate oxidation, pyruvate => acetyl-CoA (module M00307, complete in this genome)]
(1) Pyruvate + Thiamin diphosphate => 2-(alpha-Hydroxyethyl)thiamine diphosphate. Pyruvate + Thiamin diphosphate <=> 2-(alpha-Hydroxyethyl)thiamine diphosphate + CO2 (R00014, EC 1.2.4.1). Catalysed by pyruvate dehydrogenase E1 component subunit alpha: AGABI1DRAFT_115931 (AGABI1DRAFT115931); pyruvate dehydrogenase E1 component subunit beta: AGABI1DRAFT_39078 (AGABI1DRAFT39078).
(2) 2-(alpha-Hydroxyethyl)thiamine diphosphate + Enzyme N6-(lipoyl)lysine <=> [Dihydrolipoyllysine-residue acetyltransferase] S-acetyldihydrolipoyllysine + Thiamin diphosphate (R03270, EC 1.2.4.1). Catalysed by pyruvate dehydrogenase E1 component subunit alpha: AGABI1DRAFT_115931; pyruvate dehydrogenase E1 component subunit beta: AGABI1DRAFT_39078.
(3) [Dihydrolipoyllysine-residue acetyltransferase] S-acetyldihydrolipoyllysine <=> Acetyl-CoA + Enzyme N6-(dihydrolipoyl)lysine. Acetyl-CoA + Enzyme N6-(dihydrolipoyl)lysine <=> CoA + [Dihydrolipoyllysine-residue acetyltransferase] S-acetyldihydrolipoyllysine (R02569, EC 2.3.1.12). Catalysed by pyruvate dehydrogenase E2 component (dihydrolipoyllysine-residue acetyltransferase): AGABI1DRAFT_66736 (AGABI1DRAFT66736).
* Alternative to steps 1-3: Pyruvate => Acetyl-CoA. Pyruvate + CoA + NAD+ <=> Acetyl-CoA + CO2 + NADH + H+ (R00209, EC 1.2.1.104). Catalysed by pyruvate dehydrogenase E1 component subunit alpha: AGABI1DRAFT_115931; pyruvate dehydrogenase E1 component subunit beta: AGABI1DRAFT_39078; dihydrolipoyl dehydrogenase: AGABI1DRAFT_113912 (AGABI1DRAFT113912); pyruvate dehydrogenase E2 component (dihydrolipoyllysine-residue acetyltransferase): AGABI1DRAFT_66736.
(4) Enzyme N6-(dihydrolipoyl)lysine <=> Enzyme N6-(lipoyl)lysine. Enzyme N6-(dihydrolipoyl)lysine + NAD+ <=> Enzyme N6-(lipoyl)lysine + NADH + H+ (R07618, EC 1.8.1.4). Catalysed by dihydrolipoyl dehydrogenase: AGABI1DRAFT_113912.

[Further reactions]
* (S)-Malate <=> Pyruvate + CO2. (S)-Malate + NADP+ <=> Pyruvate + CO2 + NADPH + H+ (R00216, EC 1.1.1.40). Catalysed by malate dehydrogenase (oxaloacetate-decarboxylating)(NADP+): AGABI1DRAFT_115281 (AGABI1DRAFT115281), AGABI1DRAFT_120798 (AGABI1DRAFT120798).
* Oxaloacetate <=> (S)-Malate. (S)-Malate + NAD+ <=> Oxaloacetate + NADH + H+ (R00342, EC 1.1.1.37). Catalysed by malate dehydrogenase: AGABI1DRAFT_115666 (AGABI1DRAFT115666), AGABI1DRAFT_119105 (AGABI1DRAFT119105).
* Phosphoenolpyruvate => Pyruvate. ATP + Pyruvate <=> ADP + Phosphoenolpyruvate (R00200, EC 2.7.1.40). Catalysed by pyruvate kinase: AGABI1DRAFT_110153 (AGABI1DRAFT110153).
* Acetate <=> Acetyl adenylate. ATP + Acetate <=> Diphosphate + Acetyl adenylate (R00316, EC 6.2.1.1). Catalysed by acetyl-CoA synthetase: AGABI1DRAFT_114571 (AGABI1DRAFT114571).
* Acetyl adenylate <=> Acetyl-CoA. Acetyl adenylate + CoA <=> AMP + Acetyl-CoA (R00236, EC 6.2.1.1). Catalysed by acetyl-CoA synthetase: AGABI1DRAFT_114571.
* Acetyl-CoA => Acetoacetyl-CoA. 2 Acetyl-CoA <=> CoA + Acetoacetyl-CoA (R00238, EC 2.3.1.9). Catalysed by acetyl-CoA C-acetyltransferase: AGABI1DRAFT_113550 (AGABI1DRAFT113550).
* Acetyl-CoA => (R)-2-Hydroxybutane-1,2,4-tricarboxylate. Acetyl-CoA + H2O + 2-Oxoglutarate <=> (R)-2-Hydroxybutane-1,2,4-tricarboxylate + CoA (R00271, EC 2.3.3.14). Catalysed by homocitrate synthase: AGABI1DRAFT_114278 (AGABI1DRAFT114278).
* Acetyl-CoA => (S)-Malate. (S)-Malate + CoA <=> Acetyl-CoA + H2O + Glyoxylate (R00472, EC 2.3.3.9). Catalysed by malate synthase: AGABI1DRAFT_123142 (AGABI1DRAFT123142).
* (S)-Malate <=> Pyruvate. (S)-Malate + NAD+ <=> Pyruvate + CO2 + NADH + H+ (R00214, EC 1.1.1.38). Catalysed by malate dehydrogenase (oxaloacetate-decarboxylating): AGABI1DRAFT_52271 (AGABI1DRAFT52271).
* Pyruvate => Oxaloacetate. ATP + Pyruvate + HCO3- <=> ADP + Orthophosphate + Oxaloacetate (R00344, EC 6.4.1.1). Catalysed by pyruvate carboxylase: AGABI1DRAFT_112162 (AGABI1DRAFT112162), AGABI1DRAFT_78556 (AGABI1DRAFT78556).
* Acetyl-CoA => Malonyl-CoA. ATP + Acetyl-CoA + HCO3- <=> ADP + Orthophosphate + Malonyl-CoA (R00742, EC 6.4.1.2). Catalysed by acetyl-CoA carboxylase / biotin carboxylase 1: AGABI1DRAFT_70405 (AGABI1DRAFT70405).
* Acetyl-CoA => alpha-Isopropylmalate. alpha-Isopropylmalate + CoA <=> Acetyl-CoA + 3-Methyl-2-oxobutanoic acid + H2O (R01213, EC 2.3.3.13). Catalysed by 2-isopropylmalate synthase: AGABI1DRAFT_118044 (AGABI1DRAFT118044).
* (R)-Lactate => Pyruvate. (R)-Lactate + 2 Ferricytochrome c <=> Pyruvate + 2 Ferrocytochrome c + 2 H+ (R00197, EC 1.1.2.4). Catalysed by D-lactate dehydrogenase (cytochrome): AGABI1DRAFT_128522 (AGABI1DRAFT128522), AGABI1DRAFT_68730 (AGABI1DRAFT68730).
* Pyruvate => (R)-Lactate. Pyruvate + (R)-2-Hydroxyglutarate <=> (R)-Lactate + 2-Oxoglutarate (R11593, EC 1.1.99.40). Catalysed by (R)-2-hydroxyglutarate---pyruvate transhydrogenase: AGABI1DRAFT_110375 (AGABI1DRAFT110375).
* (R)-Lactate <=> Pyruvate. (R)-Lactate + NAD+ <=> Pyruvate + NADH + H+ (R00704, EC 1.1.1.28). Catalysed by D-lactate dehydrogenase: AGABI1DRAFT_53920 (AGABI1DRAFT53920).
* Oxaloacetate <=> Phosphoenolpyruvate. ATP + Oxaloacetate <=> ADP + Phosphoenolpyruvate + CO2 (R00341, EC 4.1.1.49). Catalysed by phosphoenolpyruvate carboxykinase (ATP): AGABI1DRAFT_112531 (AGABI1DRAFT112531).
* Phosphoenolpyruvate => Pyruvate. Nucleoside triphosphate + Pyruvate <=> NDP + Phosphoenolpyruvate (R02320, EC 2.7.1.40). Catalysed by pyruvate kinase: AGABI1DRAFT_110153.
* (S)-Malate <=> Fumarate. (S)-Malate <=> Fumarate + H2O (R01082, EC 4.2.1.2). Catalysed by fumarate hydratase, class II: AGABI1DRAFT_110391 (AGABI1DRAFT110391).
* (S)-Lactate => Pyruvate. (S)-Lactate + 2 Ferricytochrome c <=> Pyruvate + 2 Ferrocytochrome c + 2 H+ (R00196, EC 1.1.2.3). Catalysed by L-lactate dehydrogenase (cytochrome): AGABI1DRAFT_110388 (AGABI1DRAFT110388), AGABI1DRAFT_112843 (AGABI1DRAFT112843), AGABI1DRAFT_112847 (AGABI1DRAFT112847).
* (S)-Lactate => Acetate. (S)-Lactate + Oxygen <=> Acetate + CO2 + H2O (R00319, EC 1.13.12.4). Catalysed by lactate 2-monooxygenase: AGABI1DRAFT_106734 (AGABI1DRAFT106734), AGABI1DRAFT_128349 (AGABI1DRAFT128349).
* Acetaldehyde <=> Acetate. Acetaldehyde + NAD+ + H2O <=> Acetate + NADH + H+ (R00710, EC 1.2.1.3). Catalysed by aldehyde dehydrogenase (NAD+): AGABI1DRAFT_108032 (AGABI1DRAFT108032), AGABI1DRAFT_108035 (AGABI1DRAFT108035), AGABI1DRAFT_115102 (AGABI1DRAFT115102), AGABI1DRAFT_116737 (AGABI1DRAFT116737), AGABI1DRAFT_130198 (AGABI1DRAFT130198), AGABI1DRAFT_34305 (AGABI1DRAFT34305), AGABI1DRAFT_35744 (AGABI1DRAFT35744), AGABI1DRAFT_36322 (AGABI1DRAFT36322), AGABI1DRAFT_46604 (AGABI1DRAFT46604), AGABI1DRAFT_46701 (AGABI1DRAFT46701), AGABI1DRAFT_47374 (AGABI1DRAFT47374), AGABI1DRAFT_61598 (AGABI1DRAFT61598), AGABI1DRAFT_80727 (AGABI1DRAFT80727), AGABI1DRAFT_84828 (AGABI1DRAFT84828), AGABI1DRAFT_86450 (AGABI1DRAFT86450); aldehyde dehydrogenase family 7 member A1: AGABI1DRAFT_114711 (AGABI1DRAFT114711).
* Ethanol <=> Acetaldehyde. Ethanol + NAD+ <=> Acetaldehyde + NADH + H+ (R00754, EC 1.1.1.1). Catalysed by S-(hydroxymethyl)glutathione dehydrogenase / alcohol dehydrogenase: AGABI1DRAFT_113598 (AGABI1DRAFT113598); alcohol dehydrogenase, propanol-preferring: AGABI1DRAFT_111720 (AGABI1DRAFT111720), AGABI1DRAFT_86600 (AGABI1DRAFT86600).
* (R)-S-Lactoylglutathione => (R)-Lactate. (R)-S-Lactoylglutathione + H2O <=> Glutathione + (R)-Lactate (R01736, EC 3.1.2.6). Catalysed by hydroxyacylglutathione hydrolase: AGABI1DRAFT_111387 (AGABI1DRAFT111387).
* (R)-S-Lactoylglutathione <=> Methylglyoxal. (R)-S-Lactoylglutathione <=> Glutathione + Methylglyoxal (R02530, EC 4.4.1.5). Catalysed by lactoylglutathione lyase: AGABI1DRAFT_116303 (AGABI1DRAFT116303), AGABI1DRAFT_76501 (AGABI1DRAFT76501).

[Modules complete in this genome]
* Pyruvate oxidation, pyruvate => acetyl-CoA (M00307)
